One subsystem of EMBL GEMs Sphingomonas mali NBRC 15500, a genome-scale metabolic model of Sphingomonas mali NBRC 15500: 3 reactions and 4 genes.
The model file names no subsystems; reactions are grouped by the subsystem or pathway that their identifiers have in BiGG, VMH, KEGG or MetaCyc, so a group may be only a fragment of its pathway.

1. 2-oxoglutarate synthase (rev), EC 1.2.7.3
   2-Oxoglutarate + CoA + H+ + Oxidized ferredoxin -> CO2 + Succinyl-CoA + Reduced ferredoxin  (cytosol)

2. Pyruvate dehydrogenase (dihydrolipoamide dehydrogenase) reversible, EC 1.8.1.4
   NAD+ + Dihydrolipoamide -> H+ + NADH + Lipoamide  (cytosol)
   Genes: WP_066816191.1 or WP_066824601.1 or WP_066826084.1

3. Oxoglutarate dehydrogenase (lipoamide), EC 1.2.4.2
   2-Oxoglutarate + H+ + Lipoamide <-> CO2 + S Succinyldihydrolipoamide  (cytosol)
   Genes: WP_084250430.1

Subsystem: TCA cycle